Organism: Glycine max
Source: MapMan bin assignment (PLAZA 5.0)

Genes assigned to this bin (2):
- LOC100780498 (sister chromatid cohesion protein SCC4)
- LOC100777199 (sister chromatid cohesion protein SCC4)

MapMan bin: Cell cycle organisation > mitosis and meiosis > sister chromatid separation > cohesin loading > SCC2-SCC4 adherin complex > adherin (SCC4)
Identifier: 13.3.4.2.1.2
Parent bin: Cell cycle organisation > mitosis and meiosis > sister chromatid separation > cohesin loading > SCC2-SCC4 adherin complex
